# Phenylalanine metabolism - Kaistella jeonii
KEGG pathway cjg00360
Organism: Kaistella jeonii (Prokaryotes > Bacteria > Bacteroidota > Kaistella)
Projected from a reference pathway through KEGG orthologs, so not all of it need apply to this organism.
Class: Metabolism > Amino acid metabolism

Phenylacetate degradation, phenylaxetate => acetyl-CoA/succinyl-CoA (module M00878, partly present)
Step 1: Phenylacetic acid => Phenylacetyl-CoA. Reaction R02539. No gene is listed for this step.
Step 2: Phenylacetyl-CoA => 2-(1,2-Epoxy-1,2-dihydrophenyl)acetyl-CoA. Phenylacetyl-CoA + Oxygen + NADPH + H+ <=> 2-(1,2-Epoxy-1,2-dihydrophenyl)acetyl-CoA + H2O + NADP+ (R09838, EC 1.14.13.149). Catalysed by ring-1,2-phenylacetyl-CoA epoxidase subunit PaaA: paaA (NCTC13459_02481); ring-1,2-phenylacetyl-CoA epoxidase subunit PaaB: NCTC13459_01533; ring-1,2-phenylacetyl-CoA epoxidase subunit PaaC: paaC (NCTC13459_01534); ring-1,2-phenylacetyl-CoA epoxidase subunit PaaD: NCTC13459_01535; ring-1,2-phenylacetyl-CoA epoxidase subunit PaaE: hmp_1 (NCTC13459_00362), hmp_2 (NCTC13459_02483).
Step 3: 2-(1,2-Epoxy-1,2-dihydrophenyl)acetyl-CoA <=> 2-Oxepin-2(3H)-ylideneacetyl-CoA (R09837, EC 5.3.3.18). Catalysed by 2-(1,2-epoxy-1,2-dihydrophenyl)acetyl-CoA isomerase: echA8_1 (NCTC13459_01536).
Step 4: 2-Oxepin-2(3H)-ylideneacetyl-CoA => 3-Oxo-5,6-dehydrosuberyl-CoA semialdehyde. 2-Oxepin-2(3H)-ylideneacetyl-CoA + H2O <=> 3-Oxo-5,6-dehydrosuberyl-CoA semialdehyde (R09836, EC 3.3.2.12). Catalysed by oxepin-CoA hydrolase / 3-oxo-5,6-dehydrosuberyl-CoA semialdehyde dehydrogenase: boxD (NCTC13459_01595).
Step 5: 3-Oxo-5,6-dehydrosuberyl-CoA semialdehyde => 3-Oxo-5,6-dehydrosuberyl-CoA. 3-Oxo-5,6-dehydrosuberyl-CoA semialdehyde + NADP+ + H2O <=> 3-Oxo-5,6-dehydrosuberyl-CoA + NADPH + H+ (R09820, EC 1.2.1.91). Catalysed by oxepin-CoA hydrolase / 3-oxo-5,6-dehydrosuberyl-CoA semialdehyde dehydrogenase: boxD.
Step 6: 3-Oxo-5,6-dehydrosuberyl-CoA => 5-Carboxy-2-pentenoyl-CoA. 3-Oxo-5,6-dehydrosuberyl-CoA + CoA <=> 5-Carboxy-2-pentenoyl-CoA + Acetyl-CoA (R09839, EC 2.3.1.223). Catalysed by 2-(1,2-epoxy-1,2-dihydrophenyl)acetyl-CoA isomerase: echA8_1.
Step 7: 5-Carboxy-2-pentenoyl-CoA => (3S)-3-Hydroxyadipyl-CoA. Reaction R06942. No gene is listed for this step.
Step 8: (3S)-3-Hydroxyadipyl-CoA => 3-Oxoadipyl-CoA. (3S)-3-Hydroxyadipyl-CoA + NAD+ <=> 3-Oxoadipyl-CoA + NADH + H+ (R06941, EC 1.1.1.157). Catalysed by 3-hydroxybutyryl-CoA dehydrogenase: paaH_1 (NCTC13459_00313), paaH_2 (NCTC13459_01537).
Step 9: 3-Oxoadipyl-CoA => Succinyl-CoA. Reaction R00829. No gene is listed for this step.

Further reactions
- 2-Hydroxy-6-ketononatrienedioate => 2-Hydroxy-2,4-pentadienoate. 2-Hydroxy-6-ketononatrienedioate + H2O <=> 2-Hydroxy-2,4-pentadienoate + Fumarate (R06789, EC 3.7.1.14). Catalysed by 2-hydroxy-6-oxonona-2,4-dienedioate hydrolase: mhpC (NCTC13459_01982).
- 2-Hydroxy-6-oxonona-2,4-diene-1,9-dioate => Succinate + 2-Hydroxy-2,4-pentadienoate. 2-Hydroxy-2,4-pentadienoate + Succinate <=> 2-Hydroxy-6-oxonona-2,4-diene-1,9-dioate + H2O (R02603, EC 3.7.1.14). Catalysed by 2-hydroxy-6-oxonona-2,4-dienedioate hydrolase: mhpC.
- Phenylacetyl-CoA => Phenylacetic acid. Phenylacetyl-CoA + H2O <=> Phenylacetic acid + CoA (R09840, EC 3.1.2.-). Catalysed by acyl-CoA thioesterase: paaI (NCTC13459_01538).
- Phenylpyruvate <=> L-Phenylalanine. L-Phenylalanine + 2-Oxoglutarate <=> Phenylpyruvate + L-Glutamate (R00694, EC 2.6.1.1, 2.6.1.9). Catalysed by aspartate aminotransferase: NCTC13459_00637, NCTC13459_00773, aspC (NCTC13459_01506); histidinol-phosphate aminotransferase: hisC (NCTC13459_00221).
- Phenylpyruvate => 2-Hydroxyphenylacetate. Phenylpyruvate + Oxygen <=> 2-Hydroxyphenylacetate + CO2 (R01372, EC 1.13.11.27). Catalysed by 4-hydroxyphenylpyruvate dioxygenase: hpd (NCTC13459_02872).
- 2-Phenylacetamide => Phenylacetic acid. 2-Phenylacetamide + H2O <=> Phenylacetic acid + Ammonia (R02540, EC 3.5.1.4). Catalysed by amidase: gatA (NCTC13459_00230).
- L-Phenylalanine => Phenethylamine. L-Phenylalanine <=> Phenethylamine + CO2 (R00699, EC 4.1.1.28). Catalysed by aromatic-L-amino-acid/L-tryptophan decarboxylase: ddc (NCTC13459_00607).
